Organism: Paraburkholderia dinghuensis. Proteins placed by automatic annotation (unreviewed entries).

Sub-pathway: L-tryptophan from chorismate
Step 1 of 5: anthranilate synthase (EC 4.1.3.27). Genes: trpE (D1Y85_26535, A0A3N6M6W6)
  chorismate + L-glutamine = anthranilate + pyruvate + L-glutamate + H(+) [RHEA:21732]
Step 2 of 5: anthranilate phosphoribosyltransferase (EC 2.4.2.18). Genes: trpD (D1Y85_21500, A0A3N6MN06)
  N-(5-phospho-beta-D-ribosyl)anthranilate + diphosphate = 5-phospho-alpha-D-ribose 1-diphosphate + anthranilate [RHEA:11768]
Step 3 of 5: phosphoribosylanthranilate isomerase (EC 5.3.1.24). Genes: trpF (D1Y85_13565, A0A3N6MPS9)
  N-(5-phospho-beta-D-ribosyl)anthranilate = 1-(2-carboxyphenylamino)-1-deoxy-D-ribulose 5-phosphate [RHEA:21540]
Step 4 of 5: indole-3-glycerol-phosphate synthase (EC 4.1.1.48). Genes: trpC (D1Y85_21495, A0A3N6PMV9)
  1-(2-carboxyphenylamino)-1-deoxy-D-ribulose 5-phosphate + H(+) = (1S,2R)-1-C-(indol-3-yl)glycerol 3-phosphate + CO2 + H2O [RHEA:23476]
Step 5 of 5: tryptophan synthase (EC 4.2.1.20). Genes: trpB (D1Y85_13570, A0A3N6MPK7), trpA (D1Y85_13580, A0A3N6N4T0)
  (1S,2R)-1-C-(indol-3-yl)glycerol 3-phosphate + L-serine = D-glyceraldehyde 3-phosphate + L-tryptophan + H2O [RHEA:10532]

Pathway: L-tryptophan biosynthesis (amino-acid biosynthesis) in Paraburkholderia dinghuensis.
